Organism: Pseudomonas cerasi. Proteins placed by automatic annotation (unreviewed entries).

Sub-pathway: XMP from IMP
Step 1 of 1: IMP dehydrogenase (EC 1.1.1.205). Genes: guaB (PL963_01254, A0A193SKN1)
  IMP + NAD(+) + H2O = XMP + NADH + H(+) [RHEA:11708]

Pathway: XMP biosynthesis via de novo pathway (purine metabolism) in Pseudomonas cerasi.
